Organism: Sarcophilus harrisii. Proteins placed by automatic annotation (unreviewed entries).

Other members. Genes: PCYT2 (G3W8L1)

Pathway: phosphatidylethanolamine biosynthesis (phospholipid metabolism) in Sarcophilus harrisii.
